A KEGG organism pathway
Organism: Verticillium dahliae (Eukaryotes > Fungi > Ascomycetes > Sordariomycetes)
Derived from the reference map by orthology, which does not show that the pathway is active here.

## Reaction sequence 1
1. Dolichyl phosphate => N-Acetyl-D-glucosaminyldiphosphodolichol. UDP-N-acetyl-alpha-D-glucosamine + Dolichyl phosphate <=> UMP + N-Acetyl-D-glucosaminyldiphosphodolichol (R05969, EC 2.7.8.15). Catalysed by UDP-N-acetylglucosamine--dolichyl-phosphate N-acetylglucosaminephosphotransferase: VDAG_00557.
2. N-Acetyl-D-glucosaminyldiphosphodolichol => N,N'-Chitobiosyldiphosphodolichol. UDP-N-acetyl-D-glucosamine + N-Acetyl-D-glucosaminyldiphosphodolichol <=> UDP + N,N'-Chitobiosyldiphosphodolichol (R05970, EC 2.4.1.141). Catalysed by beta-1,4-N-acetylglucosaminyltransferase: VDAG_01525; beta-1,4-N-acetylglucosaminyltransferase: VDAG_07750.
3. N,N'-Chitobiosyldiphosphodolichol => (GlcNAc)2 (Man)1 (PP-Dol)1. GDP-D-mannose + N,N'-Chitobiosyldiphosphodolichol <=> GDP + G00003 (R05972, EC 2.4.1.142). Catalysed by beta-1,4-mannosyltransferase: VDAG_00610.
4. (GlcNAc)2 (Man)1 (PP-Dol)1 => (GlcNAc)2 (Man)2 (PP-Dol)1. GDP-D-mannose + G00003 <=> GDP + G00004 (R05973, EC 2.4.1.132). Catalysed by alpha-1,3/alpha-1,6-mannosyltransferase: VDAG_07149.
5. (GlcNAc)2 (Man)2 (PP-Dol)1 => (GlcNAc)2 (Man)3 (PP-Dol)1. GDP-D-mannose + G00004 <=> GDP + G00005 (R06238, EC 2.4.1.257). Catalysed by alpha-1,3/alpha-1,6-mannosyltransferase: VDAG_07149.
6. (GlcNAc)2 (Man)3 (PP-Dol)1 => (GlcNAc)2 (Man)4 (PP-Dol)1. G00005 + GDP-D-mannose <=> G10526 + GDP (R06127, EC 2.4.1.131). Catalysed by alpha-1,2-mannosyltransferase: VDAG_07500.
7. (GlcNAc)2 (Man)4 (PP-Dol)1 => (GlcNAc)2 (Man)5 (PP-Dol)1. G10526 + GDP-D-mannose <=> G00006 + GDP (R06128, EC 2.4.1.131). Catalysed by alpha-1,2-mannosyltransferase: VDAG_07500.
8. (GlcNAc)2 (Man)5 (PP-Dol)1 => (GlcNAc)2 (Man)6 (PP-Dol)1. Dolichyl phosphate D-mannose + G00006 <=> Dolichyl phosphate + G10595 (R06258, EC 2.4.1.258). Catalysed by alpha-1,3-mannosyltransferase: VDAG_09914.
9. (GlcNAc)2 (Man)6 (PP-Dol)1 => (GlcNAc)2 (Man)7 (PP-Dol)1. Dolichyl phosphate D-mannose + G10595 <=> Dolichyl phosphate + G10596 (R06259, EC 2.4.1.259). Catalysed by alpha-1,2-mannosyltransferase: VDAG_07954.
10. (GlcNAc)2 (Man)7 (PP-Dol)1 => (GlcNAc)2 (Man)8 (PP-Dol)1. Dolichyl phosphate D-mannose + G10596 <=> Dolichyl phosphate + G10597 (R06260, EC 2.4.1.260). Catalysed by alpha-1,6-mannosyltransferase: VDAG_04507.
11. (GlcNAc)2 (Man)8 (PP-Dol)1 => (GlcNAc)2 (Man)9 (PP-Dol)1. Dolichyl phosphate D-mannose + G10597 <=> Dolichyl phosphate + G00007 (R06261, EC 2.4.1.261). Catalysed by alpha-1,2-mannosyltransferase: VDAG_07954.
12. From the substrate of step 1: Dolichyl phosphate => Dolichyl beta-D-glucosyl phosphate. UDP-glucose + Dolichyl phosphate <=> UDP + Dolichyl beta-D-glucosyl phosphate (R01005, EC 2.4.1.117). Catalysed by dolichyl-phosphate beta-glucosyltransferase: VDAG_01935.
13. Dolichyl beta-D-glucosyl phosphate + (GlcNAc)2 (Man)9 (PP-Dol)1 => (Glc)1 (GlcNAc)2 (Man)9 (PP-Dol)1. Dolichyl D-glucosyl phosphate + G00007 <=> Dolichyl phosphate + G10598 (R06262, EC 2.4.1.267). Catalysed by alpha-1,3-glucosyltransferase: VDAG_04266.
14. (Glc)1 (GlcNAc)2 (Man)9 (PP-Dol)1 => (Glc)2 (GlcNAc)2 (Man)9 (PP-Dol)1. Dolichyl D-glucosyl phosphate + G10598 <=> Dolichyl phosphate + G10599 (R06263, EC 2.4.1.265). Catalysed by alpha-1,3-glucosyltransferase: VDAG_03721.
15. (Glc)2 (GlcNAc)2 (Man)9 (PP-Dol)1 => (Glc)3 (GlcNAc)2 (Man)9 (PP-Dol)1. Dolichyl D-glucosyl phosphate + G10599 <=> Dolichyl phosphate + G00008 (R06264, EC 2.4.1.256). Catalysed by alpha-1,2-glucosyltransferase: VDAG_07893.

## Reaction sequence 2
1. (Glc)3 (GlcNAc)2 (Man)9 (Asn)1 => (Glc)2 (GlcNAc)2 (Man)9 (Asn)1. H2O + G00009 <=> beta-D-Glucose + G00171 (R05979, EC 3.2.1.106). Catalysed by mannosyl-oligosaccharide glucosidase: VDAG_08395.
2. (Glc)2 (GlcNAc)2 (Man)9 (Asn)1 => (Glc)1 (GlcNAc)2 (Man)9 (Asn)1. H2O + G00171 <=> D-Glucose + G00010 (R05980, EC 3.2.1.207). Catalysed by mannosyl-oligosaccharide alpha-1,3-glucosidase: VDAG_09389.
3. (Glc)1 (GlcNAc)2 (Man)9 (Asn)1 => (GlcNAc)2 (Man)9 (Asn)1. H2O + G00010 <=> D-Glucose + G00011 (R05981, EC 3.2.1.207). Catalysed by mannosyl-oligosaccharide alpha-1,3-glucosidase: VDAG_09389.
4. (GlcNAc)2 (Man)9 (Asn)1 => (GlcNAc)2 (Man)8 (Asn)1. H2O + G00011 <=> D-Mannose + G10694 (R06722, EC 3.2.1.209). Catalysed by endoplasmic reticulum Man9GlcNAc2 1,2-alpha-mannosidase: VDAG_03184.
5. (GlcNAc)2 (Man)8 (Asn)1 => (GlcNAc)2 (Man)5 (Asn)1. G10694 + 3 H2O <=> G00012 + 3 D-Mannose (R12479, EC 3.2.1.113). Catalysed by mannosyl-oligosaccharide alpha-1,2-mannosidase: VDAG_00273, VDAG_00873, VDAG_03408, VDAG_06072, VDAG_09569.

## Further reactions
- (Glc)3 (GlcNAc)2 (Man)9 (PP-Dol)1 + Protein asparagine => Dolichyl diphosphate + (Glc)3 (GlcNAc)2 (Man)9 (Asn)1. Protein asparagine + G00008 <=> Dolichyl diphosphate + G00009 (R05976, EC 2.4.99.18). Catalysed by dolichyl-diphosphooligosaccharide---protein glycosyltransferase: VDAG_03232; dolichyl-diphosphooligosaccharide---protein glycosyltransferase subunit 1 (ribophorin I): VDAG_04086; dolichyl-diphosphooligosaccharide---protein glycosyltransferase subunit 2 (ribophorin II): VDAG_01049; dolichyl-diphosphooligosaccharide---protein glycosyltransferase subunit DAD1/OST2: VDAG_03041; dolichyl-diphosphooligosaccharide---protein glycosyltransferase subunit 3/6: VDAG_06683; dolichyl-diphosphooligosaccharide---protein glycosyltransferase subunit DDOST/WBP1: VDAG_02665.
- GDP-mannose + Dolichyl phosphate => Dolichyl phosphate D-mannose. GDP-mannose + Dolichyl phosphate <=> GDP + Dolichyl phosphate D-mannose (R01009, EC 2.4.1.83). Catalysed by dolichol-phosphate mannosyltransferase: VDAG_03450; dolichol phosphate-mannose biosynthesis regulatory protein: VDAG_06535; dolichol-phosphate mannosyltransferase subunit 3: VDAG_04777.
- Dolichyl diphosphate => Dolichyl phosphate. Dolichyl diphosphate + H2O <=> Dolichyl phosphate + Orthophosphate (R01004, EC 3.6.1.43). Catalysed by dolichyldiphosphatase: VDAG_01462.
- Polyprenol => Dolichol. Dolichol + NADP+ <=> Polyprenol + NADPH + H+ (R12299, EC 1.3.1.94). Catalysed by 3-oxo-5-alpha-steroid 4-dehydrogenase 3 / polyprenol reductase: VDAG_06434.
- ditrans,polycis-Polyprenal => Dolichal. Dolichal + NADP+ <=> ditrans,polycis-Polyprenal + NADPH + H+ (R13444, EC 1.3.1.94). Catalysed by 3-oxo-5-alpha-steroid 4-dehydrogenase 3 / polyprenol reductase: VDAG_06434.

## Interactions and regulation (reference wiring, genes placed by orthology)
- VDAG_03184 [MAN1B] is linked to VDAG_00273 [MAN1A_C] group (VDAG_00273 [MAN1A_C], VDAG_00873 [MAN1A_C], VDAG_03408 [MAN1A_C], VDAG_06072 [MAN1A_C], VDAG_09569 [MAN1A_C]) (relation type not given).

Name of this pathway: N-Glycan biosynthesis - Verticillium dahliae
KEGG pathway vda00510
Class: Metabolism > Glycan biosynthesis and metabolism

## Modules complete in this genome
- N-glycan precursor biosynthesis (M00055)
- N-glycosylation by oligosaccharyltransferase (M00072)
- N-glycan precursor trimming (M00073)
